Ligand: LECT2
Organism: Pan troglodytes

Receptors in cell-cell communication lists:
TIE1: listed by ConnectomeDB2025; inferred from the human pair; PMID 31474362